Pyridoxine 5'-phosphate biosynthesis in Desulfocapsa sulfexigens DSM 10523

Class: Cofactor biosynthesis. Proteins placed by automatic annotation (unreviewed entries).

Sub-pathway: pyridoxine 5'-phosphate from D-erythrose 4-phosphate
Step 3 of 5: phosphoserine transaminase (EC 2.6.1.52). Genes: serC (UWK_02889, M1PIJ9)
  4-(phosphooxy)-L-threonine + 2-oxoglutarate = (R)-3-hydroxy-2-oxo-4-phosphooxybutanoate + L-glutamate [RHEA:16573]
  O-phospho-L-serine + 2-oxoglutarate = 3-phosphooxypyruvate + L-glutamate [RHEA:14329]
Step 5 of 5: pyridoxine 5'-phosphate synthase (EC 2.6.99.2). Genes: pdxJ (UWK_02766, M1PI77)
  3-amino-2-oxopropyl phosphate + 1-deoxy-D-xylulose 5-phosphate = pyridoxine 5'-phosphate + phosphate + 2 H2O + H(+) [RHEA:15265]
